Flavobacterium_frigidarium_A3_bc50_testmultiplegenomes (TheMEMOLab/SalmonMicrobialGenomeAtlas_SMGA): Reactions with no subsystem (part 1 of 3)
Organism: Flavobacterium frigidarium
266 reactions and 203 genes.

1. Ferrocytochrome c oxygen oxidoreductase (R_rxn00058), EC 1.7.2.1, 1.9.3.1
   4 H+ + O2 + 4 Ferrocytochrome c-553 -> 2 H2O + 4 Ferricytochrome c-553  (cytosol)
   Genes: Flavobacterium_frigidarium_A3_bc50__testmultiplegenomes.RAST.CDS.3046 or Flavobacterium_frigidarium_A3_bc50__testmultiplegenomes.RAST.CDS.3047 or Flavobacterium_frigidarium_A3_bc50__testmultiplegenomes.RAST.CDS.3030 or Flavobacterium_frigidarium_A3_bc50__testmultiplegenomes.RAST.CDS.3029

2. polyphosphate kinase (R_rxn00104), EC 2.7.4.1
   ATP + H+ + Diphosphate <-> ADP + Inorganic triphosphate  (cytosol)
   Genes: Flavobacterium_frigidarium_A3_bc50__testmultiplegenomes.RAST.CDS.2216 or Flavobacterium_frigidarium_A3_bc50__testmultiplegenomes.RAST.CDS.419

3. adenylate kinase Inorganic triphosphate (R_rxn10052)
   AMP + Inorganic triphosphate <-> ADP + Diphosphate  (cytosol)
   Genes: Flavobacterium_frigidarium_A3_bc50__testmultiplegenomes.RAST.CDS.697

4. R_rxn42230, EC 2.5.1.17
   2 ATP + Reduced-Flavoproteins + 2 Cbi(II) <-> 3 H+ + 2 Inorganic triphosphate + 2 Adenosyl cobinamide + Oxidized-Flavoproteins  (cytosol)
   Genes: Flavobacterium_frigidarium_A3_bc50__testmultiplegenomes.RAST.CDS.2609

5. Adenosine 3 5 bisphosphate 3 phosphohydrolase (R_rxn00137), EC 3.1.3.7
   H2O + Adenosine 3',5'-bisphosphate -> Phosphate + AMP  (cytosol)
   Genes: unknown gene

6. Acetamide amidohydrolase (R_rxn00231), EC 3.5.1.4
   H2O + Acetamide -> Ammonium + Acetate  (cytosol)
   Genes: Flavobacterium_frigidarium_A3_bc50__testmultiplegenomes.RAST.CDS.1480

7. S Malate oxygen oxidoreductase (R_rxn00264), EC 1.1.3.3
   O2 + L-Malate -> Hydrogen peroxide + Oxaloacetate  (cytosol)
   Genes: Flavobacterium_frigidarium_A3_bc50__testmultiplegenomes.RAST.CDS.2442

8. CTP pyruvate 2 O phosphotransferase (R_rxn00411), EC 2.7.1.40
   Pyruvate + CTP -> H+ + Phosphoenolpyruvate + CDP  (cytosol)
   Genes: Flavobacterium_frigidarium_A3_bc50__testmultiplegenomes.RAST.CDS.3324

9. UTP pyruvate 2 O phosphotransferase (R_rxn00460), EC 2.7.1.40
   Pyruvate + UTP -> H+ + UDP + Phosphoenolpyruvate  (cytosol)
   Genes: Flavobacterium_frigidarium_A3_bc50__testmultiplegenomes.RAST.CDS.3324

10. ATP D fructose 6 phosphotransferase (R_rxn00547), EC 2.7.1.1, 2.7.1.4
   ATP + D-Fructose -> H+ + ADP + D-Fructose 6-phosphate  (cytosol)
   Genes: Flavobacterium_frigidarium_A3_bc50__testmultiplegenomes.RAST.CDS.893 or Flavobacterium_frigidarium_A3_bc50__testmultiplegenomes.RAST.CDS.1825 or Flavobacterium_frigidarium_A3_bc50__testmultiplegenomes.RAST.CDS.3040

11. D glucose 6 phosphate aldose ketose isomerase (R_rxn00558), EC 5.3.1.9
   D-Glucose 6-phosphate <-> D-Fructose 6-phosphate  (cytosol)
   Genes: Flavobacterium_frigidarium_A3_bc50__testmultiplegenomes.RAST.CDS.3333 or Flavobacterium_frigidarium_A3_bc50__testmultiplegenomes.RAST.CDS.87

12. D mannose 6 phosphate aldose ketose isomerase (R_rxn00559), EC 5.3.1.8
   D-Mannose 6-phosphate <-> D-Fructose 6-phosphate  (cytosol)
   Genes: Flavobacterium_frigidarium_A3_bc50__testmultiplegenomes.RAST.CDS.804

13. Glycerone phosphate phosphohydrolase (R_rxn00743), EC 3.1.3.1, 3.1.3.2
   H2O + Dihydroxyacetone phosphate -> Phosphate + Dihydroxyacetone  (cytosol)
   Genes: Flavobacterium_frigidarium_A3_bc50__testmultiplegenomes.RAST.CDS.2675

14. Lactose galactohydrolase (R_rxn00816), EC 3.2.1.108, 3.2.1.23
   H2O + Lactose <-> D-Glucose + D-Galactose  (cytosol)
   Genes: Flavobacterium_frigidarium_A3_bc50__testmultiplegenomes.RAST.CDS.1582 or Flavobacterium_frigidarium_A3_bc50__testmultiplegenomes.RAST.CDS.1615

15. Dihydrolipoamide NAD plus oxidoreductase (R_rxn01241), EC 1.8.1.4
   Nicotinamide adenine dinucleotide + Dihydrolipoamide <-> H+ + Nicotinamide adenine dinucleotide - reduced + Lipoamide  (cytosol)
   Genes: Flavobacterium_frigidarium_A3_bc50__testmultiplegenomes.RAST.CDS.1283 or Flavobacterium_frigidarium_A3_bc50__testmultiplegenomes.RAST.CDS.2519

16. 3 Hydroxy 2 methylpropanoate NAD plus oxidoreductase (R_rxn01480), EC 1.1.1.31
   Nicotinamide adenine dinucleotide + 3-Hydroxy-2-methylpropanoate <-> H+ + Nicotinamide adenine dinucleotide - reduced + 2-Methyl-3-oxopropanoate  (cytosol)
   Genes: Flavobacterium_frigidarium_A3_bc50__testmultiplegenomes.RAST.CDS.2245 or Flavobacterium_frigidarium_A3_bc50__testmultiplegenomes.RAST.CDS.2773

17. Nomega Nomega dimethyl L arginine dimethylamidohydrolase (R_rxn01819), EC 3.5.3.18
   H2O + dmlarg -> L-Citrulline + Dimethylamine  (cytosol)
   Genes: Flavobacterium_frigidarium_A3_bc50__testmultiplegenomes.RAST.CDS.754 or Flavobacterium_frigidarium_A3_bc50__testmultiplegenomes.RAST.CDS.753

18. O Succinylbenzoyl CoA 1 4 dihydroxy 2 naphthoate lyase (R_rxn02898), EC 4.1.3.36
   O-Succinylbenzoyl-CoA -> Coenzyme A + 1,4-Dihydroxy-2-naphthoate  (cytosol)
   Genes: Flavobacterium_frigidarium_A3_bc50__testmultiplegenomes.RAST.CDS.2101

19. S 2 Aceto 2 hydroxybutanoate pyruvate lyase carboxylating (R_rxn03194), EC 2.2.1.6
   Hydroxy ethyl Thiamin diphosphate + 2-Oxobutanoate <-> Thiamine diphosphate + (S)-2-Aceto-2-hydroxybutanoate  (cytosol)
   Genes: Flavobacterium_frigidarium_A3_bc50__testmultiplegenomes.RAST.CDS.1940 and Flavobacterium_frigidarium_A3_bc50__testmultiplegenomes.RAST.CDS.1941

20. GramNegativeBiomass auto biomass (bio1)
   40.1102 ATP + 35.5403 H2O + 0.00280616 Thiamine diphosphate + 0.00280616 Riboflavin + 0.00280616 Nicotinamide adenine dinucleotide + 0.00280616 Fe2+ + 0.00280616 Iron (Fe3+) + 0.00280616 Nicotinamide adenine dinucleotide phosphate + 0.219088 L-Glutamate + 0.219088 L-Glutamine + 0.00280616 Coenzyme A + 0.0908319 UTP + 0.00280616 FMN + 0.00280616 Flavin adenine dinucleotide oxidized + 0.00280616 Pyridoxal 5'-phosphate + 0.127801 L-Methionine + 0.00280616 S-Adenosyl-L-methionine + 0.179456 L-Serine + 0.427934 L-Alanine + 0.00280616 Reduced glutathione + 0.00280616 Protoheme + 0.135407 GTP + 0.200831 L-Aspartate + 0.50987 Glycine + 0.00280616 UDP-N-acetyl-D-glucosamine + 0.285438 L-Lysine + 0.200831 L-Asparagine + 0.0841036 CTP + 0.00280616 Sulfate + 0.246697 L-Arginine + 0.0472019 L-Tryptophan + 0.154519 L-Phenylalanine + 0.120677 L-Tyrosine + 0.0761465 L-Cysteine + 0.00280616 5,6,7,8-Tetrahydrofolate + 0.00280616 10-Formyltetrahydrofolate + 0.00280616 5-Methyltetrahydrofolate + 0.00280616 Biotin + 0.375389 L-Leucine + 0.0210866 DATP + 0.00280616 Putrescine + 0.0792636 L-Histidine + 0.352233 L-Valine + 0.184355 L-Proline + 0.211073 L-Threonine + 0.00280616 Adenosylcobalamin + 0.0109599 DGTP + 0.00280616 Spermidine + 0.0210866 DTTP + 0.241799 L-Isoleucine + 0.0109599 DCTP + 0.00280616 Siroheme + 0.0250106 Undecaprenyl diphosphate + 0.00280616 Potassium + 0.00280616 Zinc + 0.00280616 ACP + 0.00280616 Calcium + 0.00280616 Copper + 0.00280616 Magnesium + 0.00280616 Manganese + 0.00280616 Chloride + 0.00280616 Co2+ + 0.00280616 Menaquinone 8 + 0.00280616 Ubiquinone-8 + 0.00280616 2-Demethylmenaquinone 8 + 0.0250106 Core oligosaccharide lipid A + 0.0311453 Phosphatidylglycerol (dioctadecanoyl, n-C18:0) + 0.0311453 Phosphatidylethanolamine (dioctadecanoyl, n-C18:0) + 0.0250106 PGP + 0.0311453 Cardiolipin (tetraoctadecanoyl, n-C18:0) + proteinsynth + dnarep + rnatrans -> 40 H+ + 40 ADP + 39.9972 Phosphate + Biomass: total + 0.484611 Diphosphate + 0.00280616 5,6-Dimethylbenzimidazole + 0.00280616 Cobinamide + 0.00280616 Apoprotein + 0.0250106 PGPm1  (cytosol)

21. Peptidoglycan subunit synthesis (R_rxn10199)
   Undecaprenyl-diphospho-N-acetylmuramoyl-(N-acetylglucosamine)-L-ala-D-glu-meso-2,6-diaminopimeloyl-D-ala-D-ala + PGPm1 -> Undecaprenyl diphosphate + PGP  (cytosol)
   Genes: unknown gene

22. ATP L selenomethione S adenosyltransferase (R_rxn03264), EC 2.5.1.6
   ATP + H2O + Selenomethionine -> H+ + Phosphate + Diphosphate + Se-Adenosylselenomethionine  (cytosol)
   Genes: Flavobacterium_frigidarium_A3_bc50__testmultiplegenomes.RAST.CDS.605

23. dTDP 6 deoxy L mannose NADP plus 4 oxidoreductase (R_rxn03269), EC 1.1.1.133
   Nicotinamide adenine dinucleotide phosphate + gdprmn <-> H+ + Nicotinamide adenine dinucleotide phosphate - reduced + gdpormn  (cytosol)
   Genes: Flavobacterium_frigidarium_A3_bc50__testmultiplegenomes.RAST.CDS.777

24. R06063 (R_rxn04132)
   H2O + 5-Hydroxyisourate -> H+ + CO2 + alltn_R  (cytosol)
   Genes: unknown gene

25. R06064 (R_rxn04133)
   H2O + 5-Hydroxyisourate -> H+ + CO2 + Allantoin  (cytosol)
   Genes: unknown gene

26. FACOAL140ISO (R_rxn05247), EC 6.2.1.3
   ATP + Coenzyme A + Fatty acid (Iso-C14:0) -> Diphosphate + AMP + itdcoa  (cytosol)
   Genes: Flavobacterium_frigidarium_A3_bc50__testmultiplegenomes.RAST.CDS.1155

27. isotetradecanoyl 1 acylglycerol 3 phosphate O acyltransferase (R_rxn10216), EC 2.3.1.51
   itdcoa + 1itdecg3p -> H+ + Coenzyme A + pai14  (cytosol)
   Genes: Flavobacterium_frigidarium_A3_bc50__testmultiplegenomes.RAST.CDS.3146

28. isotetradecanoyl phosphatidate cytidylyltransferase (R_rxn10222), EC 2.7.7.41
   CTP + pai14 -> H+ + Diphosphate + cdpditdecg  (cytosol)
   Genes: Flavobacterium_frigidarium_A3_bc50__testmultiplegenomes.RAST.CDS.2414

29. isotetradecanoyl CDPdiacylglycerol serine O phosphatidyltransferase (R_rxn10228), EC 2.7.8.8
   L-Serine + cdpditdecg -> 2 H+ + CMP + psi14  (cytosol)
   Genes: Flavobacterium_frigidarium_A3_bc50__testmultiplegenomes.RAST.CDS.784

30. isotetradecanoyl phosphatidylserine decarboxylase (R_rxn10234), EC 4.1.1.65
   2 H+ + psi14 -> CO2 + pei14  (cytosol)
   Genes: Flavobacterium_frigidarium_A3_bc50__testmultiplegenomes.RAST.CDS.2415

31. isotetradecanoyl Diacylglycerol kinase (R_rxn10255), EC 2.7.1.107
   ATP + 12ditdglyc <-> ADP + pai14  (cytosol)
   Genes: Flavobacterium_frigidarium_A3_bc50__testmultiplegenomes.RAST.CDS.1268

32. FACOAL150anteiso (R_rxn05248), EC 6.2.1.3
   ATP + Coenzyme A + Fatty acid (Anteiso-C15:0) -> Diphosphate + AMP + aipdcoa  (cytosol)
   Genes: Flavobacterium_frigidarium_A3_bc50__testmultiplegenomes.RAST.CDS.1155

33. anteisopentadecanoyl 1 acylglycerol 3 phosphate O acyltransferase (R_rxn10218), EC 2.3.1.51
   aipdcoa + 1aipdecg3p -> H+ + Coenzyme A + paai15  (cytosol)
   Genes: Flavobacterium_frigidarium_A3_bc50__testmultiplegenomes.RAST.CDS.3146

34. anteisopentadecanoyl phosphatidate cytidylyltransferase (R_rxn10224), EC 2.7.7.41
   CTP + paai15 -> H+ + Diphosphate + cdpdaipdecg  (cytosol)
   Genes: Flavobacterium_frigidarium_A3_bc50__testmultiplegenomes.RAST.CDS.2414

35. anteisopentadecanoyl CDPdiacylglycerol serine O phosphatidyltransferase (R_rxn10230), EC 2.7.8.8
   L-Serine + cdpdaipdecg -> 2 H+ + CMP + psai15  (cytosol)
   Genes: Flavobacterium_frigidarium_A3_bc50__testmultiplegenomes.RAST.CDS.784

36. anteisopentadecanoyl phosphatidylserine decarboxylase (R_rxn10236), EC 4.1.1.65
   2 H+ + psai15 -> CO2 + peai15  (cytosol)
   Genes: Flavobacterium_frigidarium_A3_bc50__testmultiplegenomes.RAST.CDS.2415

37. anteisopentadecanoyl Diacylglycerol kinase (R_rxn10257), EC 2.7.1.107
   ATP + 12daipdglyc <-> ADP + paai15  (cytosol)
   Genes: Flavobacterium_frigidarium_A3_bc50__testmultiplegenomes.RAST.CDS.1268

38. FACOAL150ISO (R_rxn05249), EC 6.2.1.3
   ATP + Coenzyme A + Fatty acid (Iso-C15:0) -> Diphosphate + AMP + ipdcoa  (cytosol)
   Genes: Flavobacterium_frigidarium_A3_bc50__testmultiplegenomes.RAST.CDS.1155

39. isopentadecanoyl 1 acylglycerol 3 phosphate O acyltransferase (R_rxn10217), EC 2.3.1.51
   ipdcoa + 1ipdecg3p -> H+ + Coenzyme A + pai15  (cytosol)
   Genes: Flavobacterium_frigidarium_A3_bc50__testmultiplegenomes.RAST.CDS.3146

40. isopentadecanoyl phosphatidate cytidylyltransferase (R_rxn10223), EC 2.7.7.41
   CTP + pai15 -> H+ + Diphosphate + cdpdipdecg  (cytosol)
   Genes: Flavobacterium_frigidarium_A3_bc50__testmultiplegenomes.RAST.CDS.2414

41. isopentadecanoyl CDPdiacylglycerol serine O phosphatidyltransferase (R_rxn10229), EC 2.7.8.8
   L-Serine + cdpdipdecg -> 2 H+ + CMP + psi15  (cytosol)
   Genes: Flavobacterium_frigidarium_A3_bc50__testmultiplegenomes.RAST.CDS.784

42. isopentadecanoyl phosphatidylserine decarboxylase (R_rxn10235), EC 4.1.1.65
   2 H+ + psi15 -> CO2 + pei15  (cytosol)
   Genes: Flavobacterium_frigidarium_A3_bc50__testmultiplegenomes.RAST.CDS.2415

43. isopentadecanoyl Diacylglycerol kinase (R_rxn10256), EC 2.7.1.107
   ATP + 12dipdglyc <-> ADP + pai15  (cytosol)
   Genes: Flavobacterium_frigidarium_A3_bc50__testmultiplegenomes.RAST.CDS.1268

44. FACOAL160ISO (R_rxn05250), EC 6.2.1.3
   ATP + Coenzyme A + Fatty acid (iso-C16:0) -> Diphosphate + AMP + ihdcoa  (cytosol)
   Genes: Flavobacterium_frigidarium_A3_bc50__testmultiplegenomes.RAST.CDS.1155

45. isohexadecanoyl 1 acylglycerol 3 phosphate O acyltransferase (R_rxn10219), EC 2.3.1.51
   ihdcoa + 1ihdecg3p -> H+ + Coenzyme A + pai16  (cytosol)
   Genes: Flavobacterium_frigidarium_A3_bc50__testmultiplegenomes.RAST.CDS.3146

46. isohexadecanoyl phosphatidate cytidylyltransferase (R_rxn10225), EC 2.7.7.41
   CTP + pai16 -> H+ + Diphosphate + cdpdihdecg  (cytosol)
   Genes: Flavobacterium_frigidarium_A3_bc50__testmultiplegenomes.RAST.CDS.2414

47. isohexadecanoyl CDPdiacylglycerol serine O phosphatidyltransferase (R_rxn10231), EC 2.7.8.8
   L-Serine + cdpdihdecg -> 2 H+ + CMP + psi16  (cytosol)
   Genes: Flavobacterium_frigidarium_A3_bc50__testmultiplegenomes.RAST.CDS.784

48. isohexadecanoyl phosphatidylserine decarboxylase (R_rxn10237), EC 4.1.1.65
   2 H+ + psi16 -> CO2 + pei16  (cytosol)
   Genes: Flavobacterium_frigidarium_A3_bc50__testmultiplegenomes.RAST.CDS.2415

49. FACOAL170anteiso (R_rxn05251), EC 6.2.1.3
   ATP + Coenzyme A + Fatty acid (Anteiso-C17:0) -> Diphosphate + AMP + aihpdcoa  (cytosol)
   Genes: Flavobacterium_frigidarium_A3_bc50__testmultiplegenomes.RAST.CDS.1155

50. anteisoheptadecanoyl 1 acylglycerol 3 phosphate O acyltransferase (R_rxn10215), EC 2.3.1.51
   aihpdcoa + 1aihpdecg3p -> H+ + Coenzyme A + paai17  (cytosol)
   Genes: Flavobacterium_frigidarium_A3_bc50__testmultiplegenomes.RAST.CDS.3146

51. anteisoheptadecanoyl phosphatidate cytidylyltransferase (R_rxn10221), EC 2.7.7.41
   CTP + paai17 -> H+ + Diphosphate + cdpdaihpdecg  (cytosol)
   Genes: Flavobacterium_frigidarium_A3_bc50__testmultiplegenomes.RAST.CDS.2414

52. anteisoheptadecanoyl CDPdiacylglycerol serine O phosphatidyltransferase (R_rxn10227), EC 2.7.8.8
   L-Serine + cdpdaihpdecg -> 2 H+ + CMP + psai17  (cytosol)
   Genes: Flavobacterium_frigidarium_A3_bc50__testmultiplegenomes.RAST.CDS.784

53. anteisoheptadecanoyl phosphatidylserine decarboxylase (R_rxn10233), EC 4.1.1.65
   2 H+ + psai17 -> CO2 + peai17  (cytosol)
   Genes: Flavobacterium_frigidarium_A3_bc50__testmultiplegenomes.RAST.CDS.2415

54. anteisoheptadecanoyl Diacylglycerol kinase (R_rxn10254), EC 2.7.1.107
   ATP + 12daihdglyc <-> ADP + paai17  (cytosol)
   Genes: Flavobacterium_frigidarium_A3_bc50__testmultiplegenomes.RAST.CDS.1268

55. FACOAL170ISO (R_rxn05252), EC 6.2.1.3
   ATP + Coenzyme A + Fatty acid (Iso-C17:0) -> Diphosphate + AMP + ihpdcoa  (cytosol)
   Genes: Flavobacterium_frigidarium_A3_bc50__testmultiplegenomes.RAST.CDS.1155

56. isoheptadecanoyl 1 acylglycerol 3 phosphate O acyltransferase (R_rxn10214), EC 2.3.1.51
   ihpdcoa + 1ihpdecg3p -> H+ + Coenzyme A + pai17  (cytosol)
   Genes: Flavobacterium_frigidarium_A3_bc50__testmultiplegenomes.RAST.CDS.3146

57. isoheptadecanoyl phosphatidate cytidylyltransferase (R_rxn10220), EC 2.7.7.41
   CTP + pai17 -> H+ + Diphosphate + cdpdihpdecg  (cytosol)
   Genes: Flavobacterium_frigidarium_A3_bc50__testmultiplegenomes.RAST.CDS.2414

58. isoheptadecanoyl CDPdiacylglycerol serine O phosphatidyltransferase (R_rxn10226), EC 2.7.8.8
   L-Serine + cdpdihpdecg -> 2 H+ + CMP + psi17  (cytosol)
   Genes: Flavobacterium_frigidarium_A3_bc50__testmultiplegenomes.RAST.CDS.784

59. isoheptadecanoyl phosphatidylserine decarboxylase (R_rxn10232), EC 4.1.1.65
   2 H+ + psi17 -> CO2 + pei17  (cytosol)
   Genes: Flavobacterium_frigidarium_A3_bc50__testmultiplegenomes.RAST.CDS.2415

60. isoheptadecanoyl Diacylglycerol kinase (R_rxn10253), EC 2.7.1.107
   ATP + 12dihdglyc <-> ADP + pai17  (cytosol)
   Genes: Flavobacterium_frigidarium_A3_bc50__testmultiplegenomes.RAST.CDS.1268

61. 4 methyl 3 hydroxy hexanoyl ACP hydro lyase (R_rxn05361), EC 4.2.1.0
   4-methyl-3-hydroxy-hexanoyl-ACP <-> H2O + 4mthex2eACP  (cytosol)
   Genes: Flavobacterium_frigidarium_A3_bc50__testmultiplegenomes.RAST.CDS.1773 or Flavobacterium_frigidarium_A3_bc50__testmultiplegenomes.RAST.CDS.1933

62. 4 methyl trans hex 2 enoyl ACP NAD plus oxidoreductase A specific (R_rxn05433), EC 1.3.1.0
   H+ + Nicotinamide adenine dinucleotide - reduced + 4mthex2eACP -> Nicotinamide adenine dinucleotide + 4mhexACP  (cytosol)
   Genes: Flavobacterium_frigidarium_A3_bc50__testmultiplegenomes.RAST.CDS.2311

63. 10 methyl 3 hydroxy dodecanoyl ACP hydro lyase (R_rxn05373), EC 4.2.1.0
   10m3hddcaACP <-> H2O + 10mtddec2eACP  (cytosol)
   Genes: Flavobacterium_frigidarium_A3_bc50__testmultiplegenomes.RAST.CDS.1933 or Flavobacterium_frigidarium_A3_bc50__testmultiplegenomes.RAST.CDS.1773

64. 10 methyl trans dodec 2 enoyl ACP NAD plus oxidoreductase A specific (R_rxn05436), EC 1.3.1.0
   H+ + Nicotinamide adenine dinucleotide - reduced + 10mtddec2eACP -> Nicotinamide adenine dinucleotide + 10mddcaACP  (cytosol)
   Genes: Flavobacterium_frigidarium_A3_bc50__testmultiplegenomes.RAST.CDS.2311

65. 14 methyl 3 hydroxy hexa decanoyl ACP hydro lyase (R_rxn05381), EC 4.2.1.0
   14m3hpalmACP <-> H2O + 14mtpalm2eACP  (cytosol)
   Genes: Flavobacterium_frigidarium_A3_bc50__testmultiplegenomes.RAST.CDS.1933 or Flavobacterium_frigidarium_A3_bc50__testmultiplegenomes.RAST.CDS.1773

66. 14 methyl trans hexa dec 2 enoyl ACP NAD plus oxidoreductase A specific (R_rxn05438), EC 1.3.1.0
   H+ + Nicotinamide adenine dinucleotide - reduced + 14mtpalm2eACP -> Nicotinamide adenine dinucleotide + 14mpalmACP  (cytosol)
   Genes: Flavobacterium_frigidarium_A3_bc50__testmultiplegenomes.RAST.CDS.2311

67. 5 methyl 3 hydroxy hexanoyl ACP hydro lyase (R_rxn05386), EC 4.2.1.0
   5m3hhexACP <-> H2O + 5mthex2eACP  (cytosol)
   Genes: Flavobacterium_frigidarium_A3_bc50__testmultiplegenomes.RAST.CDS.1773 or Flavobacterium_frigidarium_A3_bc50__testmultiplegenomes.RAST.CDS.1933

68. 5 methyl trans hex 2 enoyl ACP NAD plus oxidoreductase A specific (R_rxn05439), EC 1.3.1.0
   H+ + Nicotinamide adenine dinucleotide - reduced + 5mthex2eACP -> Nicotinamide adenine dinucleotide + 5mhexACP  (cytosol)
   Genes: Flavobacterium_frigidarium_A3_bc50__testmultiplegenomes.RAST.CDS.2311

69. 7 methyl 3 hydroxy octanoyl ACP hydro lyase (R_rxn05390), EC 4.2.1.0
   7m3hocACP <-> H2O + 7mtoct2eACP  (cytosol)
   Genes: Flavobacterium_frigidarium_A3_bc50__testmultiplegenomes.RAST.CDS.1933 or Flavobacterium_frigidarium_A3_bc50__testmultiplegenomes.RAST.CDS.1773

70. 7 methyl trans oct 2 enoyl ACP NAD plus oxidoreductase A specific (R_rxn05440), EC 1.3.1.0
   H+ + Nicotinamide adenine dinucleotide - reduced + 7mtoct2eACP -> Nicotinamide adenine dinucleotide + 7mocACP  (cytosol)
   Genes: Flavobacterium_frigidarium_A3_bc50__testmultiplegenomes.RAST.CDS.2311

71. 11 methyl 3 hydroxy dodecanoyl ACP hydro lyase (R_rxn05398), EC 4.2.1.0
   11m3hddcaACP <-> H2O + 11mtddec2eACP  (cytosol)
   Genes: Flavobacterium_frigidarium_A3_bc50__testmultiplegenomes.RAST.CDS.1933 or Flavobacterium_frigidarium_A3_bc50__testmultiplegenomes.RAST.CDS.1773

72. 11 methyl trans dodec 2 enoyl ACP NAD plus oxidoreductase A specific (R_rxn05442), EC 1.3.1.0
   H+ + Nicotinamide adenine dinucleotide - reduced + 11mtddec2eACP -> Nicotinamide adenine dinucleotide + 11mddcaACP  (cytosol)
   Genes: Flavobacterium_frigidarium_A3_bc50__testmultiplegenomes.RAST.CDS.2311

73. 15 methyl 3 hydroxy hexa decanoyl ACP hydro lyase (R_rxn05406), EC 4.2.1.0
   15m3hpalmACP <-> H2O + 15mtpalm2eACP  (cytosol)
   Genes: Flavobacterium_frigidarium_A3_bc50__testmultiplegenomes.RAST.CDS.1773 or Flavobacterium_frigidarium_A3_bc50__testmultiplegenomes.RAST.CDS.1933

74. 15 methyl trans hexa dec 2 enoyl ACP NAD plus oxidoreductase A specific (R_rxn05444), EC 1.3.1.0
   H+ + Nicotinamide adenine dinucleotide - reduced + 15mtpalm2eACP -> Nicotinamide adenine dinucleotide + 15mpalmACP  (cytosol)
   Genes: Flavobacterium_frigidarium_A3_bc50__testmultiplegenomes.RAST.CDS.2311

75. 6 methyl trans oct 2 enoyl ACP NAD plus oxidoreductase A specific (R_rxn05434), EC 1.3.1.0
   H+ + Nicotinamide adenine dinucleotide - reduced + 6mtoct2eACP -> Nicotinamide adenine dinucleotide + 6mocACP  (cytosol)
   Genes: Flavobacterium_frigidarium_A3_bc50__testmultiplegenomes.RAST.CDS.2311

76. 8 methyl trans dec 2 enoyl ACP NAD plus oxidoreductase A specific (R_rxn05435), EC 1.3.1.0
   H+ + Nicotinamide adenine dinucleotide - reduced + 8mtdec2eACP -> Nicotinamide adenine dinucleotide + 8mdcaACP  (cytosol)
   Genes: Flavobacterium_frigidarium_A3_bc50__testmultiplegenomes.RAST.CDS.2311

77. 12 methyl trans tetra dec 2 enoyl ACP NAD plus oxidoreductase A specific (R_rxn05437), EC 1.3.1.0
   H+ + Nicotinamide adenine dinucleotide - reduced + 12mtmrs2eACP -> Nicotinamide adenine dinucleotide + 12mmyrsACP  (cytosol)
   Genes: Flavobacterium_frigidarium_A3_bc50__testmultiplegenomes.RAST.CDS.2311

78. 9 methyl trans dec 2 enoyl ACP NAD plus oxidoreductase A specific (R_rxn05441), EC 1.3.1.0
   H+ + Nicotinamide adenine dinucleotide - reduced + 9mtdec2eACP -> Nicotinamide adenine dinucleotide + 9mdcaACP  (cytosol)
   Genes: Flavobacterium_frigidarium_A3_bc50__testmultiplegenomes.RAST.CDS.2311

79. 13 methyl trans tetra dec 2 enoyl ACP NAD plus oxidoreductase A specific (R_rxn05443), EC 1.3.1.0
   H+ + Nicotinamide adenine dinucleotide - reduced + 13mtmrs2eACP -> Nicotinamide adenine dinucleotide + 13mmyrsACP  (cytosol)
   Genes: Flavobacterium_frigidarium_A3_bc50__testmultiplegenomes.RAST.CDS.2311

80. 4 methyl trans pent 2 enoyl ACP NAD plus oxidoreductase A specific (R_rxn05445), EC 1.3.1.0
   H+ + Nicotinamide adenine dinucleotide - reduced + 4mtpent2eACP -> Nicotinamide adenine dinucleotide + 4mpentACP  (cytosol)
   Genes: Flavobacterium_frigidarium_A3_bc50__testmultiplegenomes.RAST.CDS.2311

81. 6 methyl trans hept 2 enoyl ACP NAD plus oxidoreductase A specific (R_rxn05446), EC 1.3.1.0
   H+ + Nicotinamide adenine dinucleotide - reduced + 6mthept2eACP -> Nicotinamide adenine dinucleotide + 6mheptACP  (cytosol)
   Genes: Flavobacterium_frigidarium_A3_bc50__testmultiplegenomes.RAST.CDS.2311

82. 8 methyl trans non 2 enoyl ACP NAD plus oxidoreductase A specific (R_rxn05447), EC 1.3.1.0
   H+ + Nicotinamide adenine dinucleotide - reduced + 8mtnon2eACP -> Nicotinamide adenine dinucleotide + 8mnonACP  (cytosol)
   Genes: Flavobacterium_frigidarium_A3_bc50__testmultiplegenomes.RAST.CDS.2311

83. 10 methyl trans undec 2 enoyl ACP NAD plus oxidoreductase A specific (R_rxn05448), EC 1.3.1.0
   H+ + Nicotinamide adenine dinucleotide - reduced + 10mtundec2eACP -> Nicotinamide adenine dinucleotide + 10mundecACP  (cytosol)
   Genes: Flavobacterium_frigidarium_A3_bc50__testmultiplegenomes.RAST.CDS.2311

84. 12 methyl trans tridec 2 enoyl ACP NAD plus oxidoreductase A specific (R_rxn05449), EC 1.3.1.0
   H+ + Nicotinamide adenine dinucleotide - reduced + 12mttritec2eACP -> Nicotinamide adenine dinucleotide + 12mtridecACP  (cytosol)
   Genes: Flavobacterium_frigidarium_A3_bc50__testmultiplegenomes.RAST.CDS.2311

85. 14 methyl trans pentadec 2 enoyl ACP NAD plus oxidoreductase A specific (R_rxn05450), EC 1.3.1.0
   H+ + Nicotinamide adenine dinucleotide - reduced + 14mtpentdec2eACP -> Nicotinamide adenine dinucleotide + 14mpentdecACP  (cytosol)
   Genes: Flavobacterium_frigidarium_A3_bc50__testmultiplegenomes.RAST.CDS.2311

86. Acyl carrier protein acetyltransferase (R_rxn05457)
   Coenzyme A + Myristoyl-ACP (n-C14:0ACP) <-> Tetradecanoyl-CoA (n-C14:0CoA) + ACP  (cytosol)
   Genes: Flavobacterium_frigidarium_A3_bc50__testmultiplegenomes.RAST.CDS.2959

87. stearyl ACP acyl carrier protein transferase (R_rxn05459), EC 2.3.1.3
   H+ + Coenzyme A + Octadecanoyl-ACP (n-C18:0ACP) <-> ACP + Stearoyl-CoA (n-C18:0CoA)  (cytosol)
   Genes: Flavobacterium_frigidarium_A3_bc50__testmultiplegenomes.RAST.CDS.2959

88. acyl acyl carrier protein synthetase n C14 1 (R_rxn08015), EC 6.2.1.20
   ATP + ACP + Tetradecenoate (n-C14:1) -> 2 H+ + Diphosphate + AMP + Cis-tetradec-7-enoyl-[acyl-carrier protein] (n-C14:1)  (cytosol)
   Genes: Flavobacterium_frigidarium_A3_bc50__testmultiplegenomes.RAST.CDS.1931 or Flavobacterium_frigidarium_A3_bc50__testmultiplegenomes.RAST.CDS.3320

89. 1 tetradec 7 enoyl sn glycerol 3 phosphate O acyltransferase n C14 1 (R_rxn08085), EC 2.3.1.51
   H+ + Cis-tetradec-7-enoyl-[acyl-carrier protein] (n-C14:1) + 1-tetradec-7-enoyl-sn-glycerol 3-phosphate -> ACP + 1,2-ditetradec-7-enoyl-sn-glycerol 3-phosphate  (cytosol)
   Genes: Flavobacterium_frigidarium_A3_bc50__testmultiplegenomes.RAST.CDS.3146

90. acyl acyl carrier protein synthetase n C16 1 (R_rxn08017), EC 6.2.1.20
   ATP + ACP + Hexadecenoate (n-C16:1) -> 2 H+ + Diphosphate + AMP + Cis-hexadec-9-enoyl-[acyl-carrier protein] (n-C16:1)  (cytosol)
   Genes: Flavobacterium_frigidarium_A3_bc50__testmultiplegenomes.RAST.CDS.3320 or Flavobacterium_frigidarium_A3_bc50__testmultiplegenomes.RAST.CDS.1931

91. 1 hexadec 7 enoyl sn glycerol 3 phosphate O acyltransferase n C16 1 (R_rxn08087), EC 2.3.1.51
   H+ + Cis-hexadec-9-enoyl-[acyl-carrier protein] (n-C16:1) + 1-hexadec-9-enoyl-sn-glycerol 3-phosphate -> ACP + 1,2-dihexadec-9-enoyl-sn-glycerol 3-phosphate  (cytosol)
   Genes: Flavobacterium_frigidarium_A3_bc50__testmultiplegenomes.RAST.CDS.3146

92. laurate acyl carrier protein ligase (R_rxn08020), EC 6.2.1.20
   ATP + ACP + Dodecanoate (n-C12:0) -> H+ + Diphosphate + AMP + Dodecanoyl-ACP (n-C12:0ACP)  (cytosol)
   Genes: Flavobacterium_frigidarium_A3_bc50__testmultiplegenomes.RAST.CDS.3320 or Flavobacterium_frigidarium_A3_bc50__testmultiplegenomes.RAST.CDS.1931

93. 1 tetradecanoyl sn glycerol 3 phosphate O acyltransferase n C12 0 (R_rxn08083), EC 2.3.1.51
   H+ + Dodecanoyl-ACP (n-C12:0ACP) + 1-dodecanoyl-sn-glycerol 3-phosphate -> ACP + 1,2-didodecanoyl-sn-glycerol 3-phosphate  (cytosol)
   Genes: Flavobacterium_frigidarium_A3_bc50__testmultiplegenomes.RAST.CDS.3146

94. CDP diacylglycerol synthetase n C12 0 (R_rxn08306), EC 2.7.7.41
   CTP + 1,2-didodecanoyl-sn-glycerol 3-phosphate -> H+ + Diphosphate + CDP-1,2-didodecanoylglycerol  (cytosol)
   Genes: Flavobacterium_frigidarium_A3_bc50__testmultiplegenomes.RAST.CDS.2414

95. Phosphatidylserine syntase n C12 0 (R_rxn09205), EC 2.7.8.8
   L-Serine + CDP-1,2-didodecanoylglycerol -> 2 H+ + CMP + Phosphatidylserine (didodecanoyl, n-C12:0)  (cytosol)
   Genes: Flavobacterium_frigidarium_A3_bc50__testmultiplegenomes.RAST.CDS.784

96. Phosphatidylserine decarboxylase n C12 0 (R_rxn09197), EC 4.1.1.65
   2 H+ + Phosphatidylserine (didodecanoyl, n-C12:0) -> CO2 + Phosphatidylethanolamine (didodecanoyl, n-C12:0)  (cytosol)
   Genes: Flavobacterium_frigidarium_A3_bc50__testmultiplegenomes.RAST.CDS.2415

97. glycerol 3 phosphate acyltransferase C12 0 (R_rxn08546), EC 2.3.1.15
   Glycerol 3-phosphate + Dodecanoyl-ACP (n-C12:0ACP) -> ACP + 1-dodecanoyl-sn-glycerol 3-phosphate  (cytosol)
   Genes: Flavobacterium_frigidarium_A3_bc50__testmultiplegenomes.RAST.CDS.3320 or Flavobacterium_frigidarium_A3_bc50__testmultiplegenomes.RAST.CDS.1931

98. Lysophospholipase L1 2 acylglycerophosphotidate n C12 0 periplasm (R_rxn08796), EC 3.1.1.5
   H2O + 1-dodecanoyl-sn-glycerol 3-phosphate <-> H+ + Glycerol 3-phosphate + Dodecanoate (n-C12:0)  (cytosol)
   Genes: Flavobacterium_frigidarium_A3_bc50__testmultiplegenomes.RAST.CDS.2232

99. Lysophospholipase L1 2 acylglycerophosphoethanolamine n C12 0 periplasm (R_rxn08803), EC 3.1.1.5
   H2O + 1-Acyl-sn-glycero-3-phosphoethanolamine (n-C12:0) <-> H+ + Sn-Glycero-3-phosphoethanolamine + Dodecanoate (n-C12:0)  (cytosol)
   Genes: Flavobacterium_frigidarium_A3_bc50__testmultiplegenomes.RAST.CDS.2232

100. Lysophospholipase L1 2 acylglycerophosphoglycerol n C12 0 periplasm (R_rxn08810), EC 3.1.1.5
   H2O + 1-Acyl-sn-glycero-3-phosphoglycerol (n-C12:0) <-> H+ + Dodecanoate (n-C12:0) + Glycerophosphoglycerol  (cytosol)
   Genes: Flavobacterium_frigidarium_A3_bc50__testmultiplegenomes.RAST.CDS.2232

101. Lysophospholipase L2 2 acylglycerophosphotidate n C12 0 (R_rxn08817), EC 3.1.1.5
   H2O + 2-dodecanoyl-sn-glycerol 3-phosphate <-> 2 H+ + Glycerol 3-phosphate + Dodecanoate (n-C12:0)  (cytosol)
   Genes: Flavobacterium_frigidarium_A3_bc50__testmultiplegenomes.RAST.CDS.2232

102. Lysophospholipase L2 2 acylglycerophosphoethanolamine n C12 0 (R_rxn08838), EC 3.1.1.5
   H2O + 2-Acyl-sn-glycero-3-phosphoethanolamine (n-C12:0) <-> H+ + Sn-Glycero-3-phosphoethanolamine + Dodecanoate (n-C12:0)  (cytosol)
   Genes: Flavobacterium_frigidarium_A3_bc50__testmultiplegenomes.RAST.CDS.2232